CTP biosynthesis via salvage pathway in Oryza rufipogon

Class: Pyrimidine metabolism. Proteins placed by automatic annotation (unreviewed entries).

Sub-pathway: CTP from cytidine
Step 1 of 3: uridine/cytidine kinase (EC 2.7.1.48). Genes: ORUFI02G11960 (A0A0E0NCW7)
  uridine + ATP = UMP + ADP + H(+) [RHEA:16825]
  cytidine + ATP = CMP + ADP + H(+) [RHEA:24674]
Step 1 of 3: uridine/cytidine kinase (EC 2.7.1.48). Genes: ORUFI08G23920 (A0A0E0QLK3), ORUFI09G16920 (A0A0E0QTG3), ORUFI11G09560 (A0A0E0R6Q0)
  cytidine + ATP = CMP + ADP + H(+) [RHEA:24674]
  uridine + ATP = UMP + ADP + H(+) [RHEA:16825]
